Lipoic acid metabolism - Pedobacter roseus
KEGG pathway proe00785
Organism: Pedobacter roseus (Prokaryotes > Bacteria > Bacteroidota > Pedobacter)
Genes are placed on KEGG's reference pathway by orthology. The organism may not use every step.
Class: Metabolism > Metabolism of cofactors and vitamins

## Pyruvate oxidation, pyruvate => acetyl-CoA (module M00307, complete in this genome)
(1) Pyruvate + Thiamin diphosphate => 2-(alpha-Hydroxyethyl)thiamine diphosphate. Pyruvate + Thiamin diphosphate <=> 2-(alpha-Hydroxyethyl)thiamine diphosphate + CO2 (R00014, EC 1.2.4.1). Catalysed by pyruvate dehydrogenase E1 component subunit alpha: pdhA (H9L23_21650); pyruvate dehydrogenase E1 component subunit beta: H9L23_20045.
(2) 2-(alpha-Hydroxyethyl)thiamine diphosphate + Enzyme N6-(lipoyl)lysine <=> [Dihydrolipoyllysine-residue acetyltransferase] S-acetyldihydrolipoyllysine + Thiamin diphosphate (R03270, EC 1.2.4.1). Catalysed by pyruvate dehydrogenase E1 component subunit alpha: pdhA; pyruvate dehydrogenase E1 component subunit beta: H9L23_20045.
(3) [Dihydrolipoyllysine-residue acetyltransferase] S-acetyldihydrolipoyllysine => Acetyl-CoA + Enzyme N6-(dihydrolipoyl)lysine. Acetyl-CoA + Enzyme N6-(dihydrolipoyl)lysine <=> CoA + [Dihydrolipoyllysine-residue acetyltransferase] S-acetyldihydrolipoyllysine (R02569, EC 2.3.1.12). Catalysed by pyruvate dehydrogenase E2 component (dihydrolipoyllysine-residue acetyltransferase): H9L23_21655.
* Alternative to steps 1-3: Pyruvate => Acetyl-CoA. Pyruvate + CoA + NAD+ <=> Acetyl-CoA + CO2 + NADH + H+ (R00209, EC 1.2.1.104). Catalysed by pyruvate dehydrogenase E1 component subunit alpha: pdhA; pyruvate dehydrogenase E1 component subunit beta: H9L23_20045; dihydrolipoyl dehydrogenase: lpdA (H9L23_25175), lpdA (H9L23_06125); pyruvate dehydrogenase E2 component (dihydrolipoyllysine-residue acetyltransferase): H9L23_21655.
(4) Enzyme N6-(dihydrolipoyl)lysine <=> Enzyme N6-(lipoyl)lysine. Enzyme N6-(dihydrolipoyl)lysine + NAD+ <=> Enzyme N6-(lipoyl)lysine + NADH + H+ (R07618, EC 1.8.1.4). Catalysed by dihydrolipoyl dehydrogenase: lpdA.

## Lipoic acid biosynthesis, plants and bacteria, octanoyl-ACP => dihydrolipoyl-E2/H (module M00881, complete in this genome)
(1) Octanoyl-[acp] => [Lipoyl-carrier protein E2]-N6-octanoyl-L-lysine. Octanoyl-[acp] + Lipoyl-carrier protein E2 <=> [Lipoyl-carrier protein E2]-N6-octanoyl-L-lysine + Acyl-carrier protein (R12427, EC 2.3.1.181). Catalysed by lipoyl(octanoyl) transferase: lipB (H9L23_23575).
(2) [Lipoyl-carrier protein E2]-N6-octanoyl-L-lysine => Enzyme N6-(dihydrolipoyl)lysine. [Lipoyl-carrier protein E2]-N6-octanoyl-L-lysine + [Fe-S] cluster scaffold protein carrying a [4Fe-4S]2+ cluster + 2 S-Adenosyl-L-methionine + 2 Reduced [2Fe-2S] ferredoxin + 8 H+ <=> Enzyme N6-(dihydrolipoyl)lysine + [Fe-S] cluster scaffold protein + 2 Hydrogen sulfide + 4 Fe2+ + 2 L-Methionine + 2 5'-Deoxyadenosine + 2 Oxidized [2Fe-2S] ferredoxin (R12423, EC 2.8.1.8). Catalysed by lipoyl synthase: lipA (H9L23_25865).
(3) From the substrate of step 1: Octanoyl-[acp] => [Glycine cleavage system H]-N6-octanoyl-L-lysine. Octanoyl-[acp] + Glycine cleavage system H <=> [Glycine cleavage system H]-N6-octanoyl-L-lysine + Acyl-carrier protein (R12428, EC 2.3.1.181). Catalysed by lipoyl(octanoyl) transferase: lipB.
(4) [Glycine cleavage system H]-N6-octanoyl-L-lysine => Dihydrolipoylprotein. [Glycine cleavage system H]-N6-octanoyl-L-lysine + [Fe-S] cluster scaffold protein carrying a [4Fe-4S]2+ cluster + 2 S-Adenosyl-L-methionine + 2 Reduced [2Fe-2S] ferredoxin + 8 H+ <=> Dihydrolipoylprotein + [Fe-S] cluster scaffold protein + 2 Hydrogen sulfide + 4 Fe2+ + 2 L-Methionine + 2 5'-Deoxyadenosine + 2 Oxidized [2Fe-2S] ferredoxin (R12424, EC 2.8.1.8). Catalysed by lipoyl synthase: lipA.

## Glycine cleavage system (module M00621, complete in this genome)
(1) Glycine + Lipoylprotein <=> [Protein]-S8-aminomethyldihydrolipoyllysine + CO2 (R03425, EC 1.4.4.2). Catalysed by glycine cleavage system P protein (glycine dehydrogenase): gcvP (H9L23_26140).
(2) [Protein]-S8-aminomethyldihydrolipoyllysine + Tetrahydrofolate <=> Dihydrolipoylprotein + 5,10-Methylenetetrahydrofolate + Ammonia (R04125, EC 2.1.2.10). Catalysed by glycine cleavage system T protein (aminomethyltransferase): gcvT (H9L23_24995).
(3) Dihydrolipoylprotein <=> Lipoylprotein. Dihydrolipoylprotein + NAD+ <=> Lipoylprotein + NADH + H+ (R03815, EC 1.8.1.4). Catalysed by dihydrolipoyl dehydrogenase: lpdA.
(4) From the substrate of step 2: Glycine + Tetrahydrofolate => Ammonia + 5,10-Methylenetetrahydrofolate. Glycine + Tetrahydrofolate + NAD+ <=> 5,10-Methylenetetrahydrofolate + Ammonia + CO2 + NADH + H+ (R01221, EC 1.4.1.27). Catalysed by glycine cleavage system P protein (glycine dehydrogenase): gcvP; dihydrolipoyl dehydrogenase: lpdA; glycine cleavage system T protein (aminomethyltransferase): gcvT; glycine cleavage system H protein: gcvH (H9L23_20200).

## Further reactions
* 2-Oxoglutarate + Thiamin diphosphate => 3-Carboxy-1-hydroxypropyl-ThPP. 2-Oxoglutarate + Thiamin diphosphate <=> 3-Carboxy-1-hydroxypropyl-ThPP + CO2 (R00621, EC 1.2.4.2). Catalysed by 2-oxoglutarate dehydrogenase E1 component: H9L23_18800.
* 3-Carboxy-1-hydroxypropyl-ThPP + Enzyme N6-(lipoyl)lysine <=> [Dihydrolipoyllysine-residue succinyltransferase] S-succinyldihydrolipoyllysine + Thiamin diphosphate (R03316, EC 1.2.4.2). Catalysed by 2-oxoglutarate dehydrogenase E1 component: H9L23_18800.
* Links Thiamin diphosphate + 3-Methyl-2-oxobutanoic acid and 2-Methyl-1-hydroxypropyl-ThPP. 3-Methyl-2-oxobutanoic acid + Thiamin diphosphate <=> 2-Methyl-1-hydroxypropyl-ThPP + CO2 (R07599, EC 1.2.4.4). Catalysed by 2-oxoisovalerate dehydrogenase E1 component: H9L23_19640.
* Links 2-Methyl-1-hydroxypropyl-ThPP + Enzyme N6-(lipoyl)lysine and Thiamin diphosphate + [Dihydrolipoyllysine-residue (2-methylpropanoyl)transferase] S-(2-methylpropanoyl)dihydrolipoyllysine. 2-Methyl-1-hydroxypropyl-ThPP + Enzyme N6-(lipoyl)lysine <=> [Dihydrolipoyllysine-residue (2-methylpropanoyl)transferase] S-(2-methylpropanoyl)dihydrolipoyllysine + Thiamin diphosphate (R07600, EC 1.2.4.4). Catalysed by 2-oxoisovalerate dehydrogenase E1 component: H9L23_19640.
* Links Thiamin diphosphate + 4-Methyl-2-oxopentanoate and 3-Methyl-1-hydroxybutyl-ThPP. 4-Methyl-2-oxopentanoate + Thiamin diphosphate <=> 3-Methyl-1-hydroxybutyl-ThPP + CO2 (R07601, EC 1.2.4.4). Catalysed by 2-oxoisovalerate dehydrogenase E1 component: H9L23_19640.
* Links 3-Methyl-1-hydroxybutyl-ThPP + Enzyme N6-(lipoyl)lysine and Thiamin diphosphate + [Dihydrolipoyllysine-residue (2-methylpropanoyl)transferase] S-(3-methylbutanoyl)dihydrolipoyllysine. 3-Methyl-1-hydroxybutyl-ThPP + Enzyme N6-(lipoyl)lysine <=> [Dihydrolipoyllysine-residue (2-methylpropanoyl)transferase] S-(3-methylbutanoyl)dihydrolipoyllysine + Thiamin diphosphate (R07602, EC 1.2.4.4). Catalysed by 2-oxoisovalerate dehydrogenase E1 component: H9L23_19640.
* Links Thiamin diphosphate + (S)-3-Methyl-2-oxopentanoic acid and 2-Methyl-1-hydroxybutyl-ThPP. (S)-3-Methyl-2-oxopentanoic acid + Thiamin diphosphate <=> 2-Methyl-1-hydroxybutyl-ThPP + CO2 (R07603, EC 1.2.4.4). Catalysed by 2-oxoisovalerate dehydrogenase E1 component: H9L23_19640.
* Links 2-Methyl-1-hydroxybutyl-ThPP + Enzyme N6-(lipoyl)lysine and Thiamin diphosphate + [Dihydrolipoyllysine-residue (2-methylpropanoyl)transferase] S-(2-methylbutanoyl)dihydrolipoyllysine. 2-Methyl-1-hydroxybutyl-ThPP + Enzyme N6-(lipoyl)lysine <=> [Dihydrolipoyllysine-residue (2-methylpropanoyl)transferase] S-(2-methylbutanoyl)dihydrolipoyllysine + Thiamin diphosphate (R07604, EC 1.2.4.4). Catalysed by 2-oxoisovalerate dehydrogenase E1 component: H9L23_19640.
* [Dihydrolipoyllysine-residue succinyltransferase] S-glutaryldihydrolipoyllysine => Enzyme N6-(dihydrolipoyl)lysine + Glutaryl-CoA. Glutaryl-CoA + Enzyme N6-(dihydrolipoyl)lysine <=> CoA + [Dihydrolipoyllysine-residue succinyltransferase] S-glutaryldihydrolipoyllysine (R02571, EC 2.3.1.61). Catalysed by 2-oxoglutarate dehydrogenase E2 component (dihydrolipoamide succinyltransferase): odhB (H9L23_18795), H9L23_10980.
* [Dihydrolipoyllysine-residue succinyltransferase] S-succinyldihydrolipoyllysine => Succinyl-CoA + Enzyme N6-(dihydrolipoyl)lysine. Succinyl-CoA + Enzyme N6-(dihydrolipoyl)lysine <=> CoA + [Dihydrolipoyllysine-residue succinyltransferase] S-succinyldihydrolipoyllysine (R02570, EC 2.3.1.61). Catalysed by 2-oxoglutarate dehydrogenase E2 component (dihydrolipoamide succinyltransferase): odhB, H9L23_10980.

## Modules complete in this genome
* Glycine cleavage system (M00621)
* Pyruvate oxidation, pyruvate => acetyl-CoA (M00307)
* Lipoic acid biosynthesis, plants and bacteria, octanoyl-ACP => dihydrolipoyl-E2/H (M00881)
